Organism: Desmospora activa DSM 45169. Proteins placed by automatic annotation (unreviewed entries).

Member: 6-carboxytetrahydropterin synthase (EC 4.1.2.50). Genes: C8J48_0159 (A0A2T4Z6T9)
  7,8-dihydroneopterin 3'-triphosphate + H2O = 6-carboxy-5,6,7,8-tetrahydropterin + triphosphate + acetaldehyde + 2 H(+) [RHEA:27966]
Member: 7-carboxy-7-deazaguanine synthase (EC 4.3.99.3). Genes: queE (C8J48_0160, A0A2T4Z6W2)
  6-carboxy-5,6,7,8-tetrahydropterin + H(+) = 7-carboxy-7-carbaguanine + NH4(+) [RHEA:27974]
Member: 7-cyano-7-deazaguanine synthase (EC 6.3.4.20). Genes: queC (C8J48_0161, A0A2T4Z6V5)
  7-carboxy-7-carbaguanine + NH4(+) + 2 ATP = 7-cyano-7-carbaguanine + 2 AMP + 2 diphosphate + 2 H(+) [RHEA:27982]

Pathway: 7-cyano-7-deazaguanine biosynthesis (purine metabolism) in Desmospora activa DSM 45169.
